PanModelwithfullOG (Yeast-Species-GEMs, pan): Phenylalanine, tyrosine and tryptophan biosynthesis
Organism: Saccharomyces cerevisiae S288C
31 reactions and 46 genes.

reaction | equation | compartment | EC | gene rule | PMID
2-deoxy-D-arabino-heptulosonate 7-phosphate synthetase | D-erythrose 4-phosphate + H2O + phosphoenolpyruvate → 7-phospho-2-dehydro-3-deoxy-D-arabino-heptonic acid + phosphate | mitochondrion | 2.5.1.54 | Metschnikowia_hawaiiensis@Seq_4312 or ARO4 or ARO3 or yHMPu5000026142_Citeromyces_matritensis@Seq_6889 or yHMPu5000035261_Candida_ponderosae@Seq_5758 | -
3-deoxy-D-arabino-heptulosonate 7-phosphate synthetase | D-erythrose 4-phosphate + H2O + phosphoenolpyruvate → 7-phospho-2-dehydro-3-deoxy-D-arabino-heptonic acid + phosphate | cytoplasm | 2.5.1.54 | Metschnikowia_hawaiiensis@Seq_4312 or ARO4 or ARO3 or yHMPu5000026142_Citeromyces_matritensis@Seq_6889 or yHMPu5000035261_Candida_ponderosae@Seq_5758 | -
3-dehydroquinate synthase | 7-phospho-2-dehydro-3-deoxy-D-arabino-heptonic acid → 3-dehydroquinate + phosphate | cytoplasm | 1.1.1.25, 2.5.1.19, 2.7.1.71, 4.2.1.10, 4.2.3.4 | Metschnikowia_mauinuiana@Seq_691 or ARO1 or yHAB155_Kazachstania_spencerorum@Seq_3586 or yHAB155_Kazachstania_spencerorum@Seq_5695 or yHMPu5000034615_Saturnispora_zaruensis@Seq_3795 | -
3-dehydroquinate dehydratase | 3-dehydroquinate → 3-dehydroshikimate + H2O | cytoplasm | 1.1.1.25, 2.5.1.19, 2.7.1.71, 4.2.1.10, 4.2.3.4 | Metschnikowia_mauinuiana@Seq_691 or ARO1 or yHAB155_Kazachstania_spencerorum@Seq_3586 or yHAB155_Kazachstania_spencerorum@Seq_5695 or yHMPu5000034615_Saturnispora_zaruensis@Seq_3795 | -
shikimate dehydrogenase | 3-dehydroshikimate + H+ + NADPH → NADP(+) + shikimate | cytoplasm | 1.1.1.25, 2.5.1.19, 2.7.1.71, 4.2.1.10, 4.2.3.4 | Metschnikowia_mauinuiana@Seq_691 or ARO1 or yHAB155_Kazachstania_spencerorum@Seq_3586 or yHAB155_Kazachstania_spencerorum@Seq_5695 or yHMPu5000034615_Saturnispora_zaruensis@Seq_3795 | -
prephenate dehydrogenase (NADP) | NADP(+) + prephenate → 3-(4-hydroxyphenyl)pyruvate + CO2 + NADPH | cytoplasm | 1.3.1.13 | TYR1 | -
tyrosine transaminase | 3-(4-hydroxyphenyl)pyruvate + L-glutamate ⇌ 2-oxoglutarate + L-tyrosine | cytoplasm | 2.6.1.39, 2.6.1.57 | ARO8 or yHAB134_Kazachstania_turicensis@Seq_953 | -
2-aminoadipate transaminase | 2-oxoadipic acid + L-glutamate ⇌ 2-oxoglutarate + L-2-aminoadipate | cytoplasm | 2.6.1.39, 2.6.1.57, 2.6.1.7 | YER152C or ARO8 or BNA3 or yHAB134_Kazachstania_turicensis@Seq_953 or yHAB155_Kazachstania_spencerorum@Seq_3344 | -
aspartate transaminase | 2-oxoglutarate + L-aspartate ⇌ L-glutamate + oxaloacetate | cytoplasm | 2.6.1.1 | AAT2 or yHMPu5000034594_Starmera_quercuum@Seq_2191 or Xylona_heveae@Seq_4067 or AAT1 or yHMPu5000035261_Candida_ponderosae@Seq_4094 | -
histidinol-phosphate transaminase | 3-(imidazol-4-yl)-2-oxopropyl dihydrogen phosphate + L-glutamate → 2-oxoglutarate + L-histidinol phosphate | cytoplasm | 2.6.1.9 | HIS5 or yHMPu5000034631_Martiniozyma_abiesophila@Seq_8109 | -
L-erythro-4-hydroxyglutamate:2-oxoglutarate aminotransferase | 2-oxoglutarate + erythro-4-hydroxy-L-glutamic acid → 4-hydroxy-2-oxoglutarate + L-glutamate | cytoplasm | 2.6.1.1 | AAT2 | -
phenylalanine transaminase | 2-oxoglutarate + L-phenylalanine ⇌ keto-phenylpyruvate + L-glutamate | cytoplasm | 2.6.1.39, 2.6.1.57 | ARO8 or yHAB134_Kazachstania_turicensis@Seq_953 | -
phenylalanine transaminase | L-phenylalanine + pyruvate ⇌ keto-phenylpyruvate + L-alanine | cytoplasm | 2.6.1.57, 2.6.1.7 | ARO9 | -
tryptophan transaminase | keto-phenylpyruvate + L-tryptophan → indole-3-pyruvate + L-phenylalanine | cytoplasm | 2.6.1.57, 2.6.1.7 | ARO9 | -
tyrosine transaminase | 3-(4-hydroxyphenyl)pyruvate + L-alanine ⇌ L-tyrosine + pyruvate | cytoplasm | 2.6.1.57, 2.6.1.7 | ARO9 | -
tryptophan transaminase | 2-oxoglutarate + L-tryptophan → indole-3-pyruvate + L-glutamate | cytoplasm | 2.6.1.39, 2.6.1.57 | Ascoidea_asiatica@Seq_7284 or Aspergillus_nidulans@Seq_6797 or ARO8 or yHAB134_Kazachstania_turicensis@Seq_953 or yHMPu5000034614_Saturnispora_silvae@Seq_1303 | -
shikimate kinase | ATP + shikimate → 3-phosphoshikimic acid + ADP + H+ | cytoplasm | 1.1.1.25, 2.5.1.19, 2.7.1.71, 4.2.1.10, 4.2.3.4 | Metschnikowia_mauinuiana@Seq_691 or ARO1 or yHAB155_Kazachstania_spencerorum@Seq_3586 or yHAB155_Kazachstania_spencerorum@Seq_5695 or yHMPu5000034615_Saturnispora_zaruensis@Seq_3795 | -
3-phosphoshikimate 1-carboxyvinyltransferase | 3-phosphoshikimic acid + phosphoenolpyruvate → 5-O-(1-carboxyvinyl)-3-phosphoshikimic acid + phosphate | cytoplasm | 1.1.1.25, 2.5.1.19, 2.7.1.71, 4.2.1.10, 4.2.3.4 | Metschnikowia_mauinuiana@Seq_691 or ARO1 or yHAB155_Kazachstania_spencerorum@Seq_3586 or yHAB155_Kazachstania_spencerorum@Seq_5695 or yHMPu5000034615_Saturnispora_zaruensis@Seq_3795 | -
chorismate synthase | 5-O-(1-carboxyvinyl)-3-phosphoshikimic acid → chorismate + phosphate | cytoplasm | 4.2.3.5 | ARO2 or yHAB134_Kazachstania_turicensis@Seq_4004 | -
anthranilate synthase | chorismate + L-glutamine → anthranilate + H+ + L-glutamate + pyruvate | cytoplasm | 4.1.3.27 | (Metschnikowia_hamakuensis@Seq_4127 and TRP3) or (Metschnikowia_hamakuensis@Seq_4127 and yHMPu5000035261_Candida_ponderosae@Seq_6000) or (TRP2 and TRP3) or (TRP2 and yHMPu5000035261_Candida_ponderosae@Seq_6000) or (yHMPu5000035673_Candida_orba@Seq_4259 and TRP3) or (yHMPu5000035673_Candida_orba@Seq_4259 and yHMPu5000035261_Candida_ponderosae@Seq_6000) | -
anthranilate phosphoribosyltransferase | anthranilate + PRPP → diphosphate + N-(5-phospho-beta-D-ribosyl)anthranilate | cytoplasm | 2.4.2.18 | TRP4 | -
phosphoribosylanthranilate isomerase | N-(5-phospho-beta-D-ribosyl)anthranilate → 1-(2-carboxyphenylamino)-1-deoxy-D-ribulose 5-phosphate | cytoplasm | 5.3.1.24 | TRP1 | -
indole-3-glycerol-phosphate synthase | 1-(2-carboxyphenylamino)-1-deoxy-D-ribulose 5-phosphate + H+ → 1-C-(indol-3-yl)glycerol 3-phosphate + CO2 + H2O | cytoplasm | 4.1.1.48, 4.1.3.27 | TRP3 or yHMPu5000035261_Candida_ponderosae@Seq_6000 | -
tryptophan synthase (indoleglycerol phosphate) | 1-C-(indol-3-yl)glycerol 3-phosphate + L-serine → glyceraldehyde 3-phosphate + H2O + L-tryptophan | cytoplasm | 4.2.1.20 | Metschnikowia_borealis@Seq_5565 or Metschnikowia_mauinuiana@Seq_1034 or TRP5 or yHMPu5000026142_Citeromyces_matritensis@Seq_4089 or yHMPu5000034952_Citeromyces_siamensis@Seq_11989 or yHMPu5000034952_Citeromyces_siamensis@Seq_4645 or yHMPu5000034952_Citeromyces_siamensis@Seq_6820 or yHMPu5000035679_Candida_rhagii@Seq_5548 | -
chorismate mutase | chorismate → prephenate | cytoplasm | 5.4.99.5 | ARO7 | -
prephenate dehydratase | H+ + prephenate → CO2 + H2O + keto-phenylpyruvate | cytoplasm | 4.2.1.51 | PHA2 | -
aspartate transaminase | L-glutamate + oxaloacetate → 2-oxoglutarate + L-aspartate | mitochondrion | 2.6.1.1 | AAT1 | -
L-erythro-4-hydroxyglutamate:2-oxoglutarate aminotransferase | 2-oxoglutarate + erythro-4-hydroxy-L-glutamic acid → 4-hydroxy-2-oxoglutarate + L-glutamate | mitochondrion | 2.6.1.1 | AAT1 | -
aspartate transaminase | 2-oxoglutarate + L-aspartate ⇌ L-glutamate + oxaloacetate | peroxisome | 2.6.1.1 | AAT2 | -
tyrosine transaminase | 3-(4-hydroxyphenyl)pyruvate + L-glutamate → 2-oxoglutarate + L-tyrosine | peroxisome | 2.6.1.1 | AAT2 | -
L-erythro-4-hydroxyglutamate:2-oxoglutarate aminotransferase | 2-oxoglutarate + erythro-4-hydroxy-L-glutamic acid → 4-hydroxy-2-oxoglutarate + L-glutamate | peroxisome | 2.6.1.1 | AAT2 | -